Organism: Legionella quinlivanii. Proteins placed by automatic annotation (unreviewed entries).

Sub-pathway: S-adenosyl-L-methionine from L-methionine
Step 1 of 1: methionine adenosyltransferase (EC 2.5.1.6). Genes: metK (Lqui_1445, A0A0W0XZF4)
  L-methionine + ATP + H2O = S-adenosyl-L-methionine + phosphate + diphosphate [RHEA:21080]

Pathway: S-adenosyl-L-methionine biosynthesis (amino-acid biosynthesis) in Legionella quinlivanii.
